Organism: Acinetobacter schindleri NIPH 900. Proteins placed by automatic annotation (unreviewed entries).

Member: ribonucleoside-diphosphate reductase (EC 1.17.4.1). Genes: F965_01548 (N8WLD8)
  a 2'-deoxyribonucleoside 5'-diphosphate + [thioredoxin]-disulfide + H2O = a ribonucleoside 5'-diphosphate + [thioredoxin]-dithiol [RHEA:23252]
Other members. Genes: F965_01545 (N8XV28)

Pathway: DNA replication (genetic information processing) in Acinetobacter schindleri NIPH 900.
